AGORA2 Lactobacillus gasseri ERR1204024: Exchange/demand reaction
Organism: Lactobacillus gasseri ERR1204024
161 reactions and 112 genes.
Reactions are grouped by the subsystem they have in other AGORA2 strains.

1. Demand for ATP, Cytosolic
   ATP + Water => ADP + proton + hydrogenphosphate  (cytoplasm)

2. DNA replication
   => DNA replication  (cytoplasm)
   Genes: unknown gene and ERR1204024.contigs.RAST.CDS.1158 and ERR1204024.contigs.RAST.CDS.905 and unknown gene and ERR1204024.contigs.RAST.CDS.1947 and ERR1204024.contigs.RAST.CDS.1179 and ERR1204024.contigs.RAST.CDS.1579 and ERR1204024.contigs.RAST.CDS.1585 and ERR1204024.contigs.RAST.CDS.1583 and (ERR1204024.contigs.RAST.CDS.898 or ERR1204024.contigs.RAST.CDS.833) and ERR1204024.contigs.RAST.CDS.1272 and ERR1204024.contigs.RAST.CDS.904 and ERR1204024.contigs.RAST.CDS.560 and ERR1204024.contigs.RAST.CDS.912 and ERR1204024.contigs.RAST.CDS.1582 and ERR1204024.contigs.RAST.CDS.350 and ERR1204024.contigs.RAST.CDS.928 and ERR1204024.contigs.RAST.CDS.1395 and ERR1204024.contigs.RAST.CDS.1941 and ERR1204024.contigs.RAST.CDS.1578 and ERR1204024.contigs.RAST.CDS.650 and ERR1204024.contigs.RAST.CDS.559 and ERR1204024.contigs.RAST.CDS.1396

3. Protein biosynthesis
   => Protein biosynthesis  (cytoplasm)
   Genes: ERR1204024.contigs.RAST.CDS.1877 and ERR1204024.contigs.RAST.CDS.1863 and ERR1204024.contigs.RAST.CDS.1883 and ERR1204024.contigs.RAST.CDS.1257 and ERR1204024.contigs.RAST.CDS.1589 and ERR1204024.contigs.RAST.CDS.1884 and ERR1204024.contigs.RAST.CDS.349 and ERR1204024.contigs.RAST.CDS.1891 and ERR1204024.contigs.RAST.CDS.1166 and ERR1204024.contigs.RAST.CDS.1856 and ERR1204024.contigs.RAST.CDS.1935 and (ERR1204024.contigs.RAST.CDS.1872 or ERR1204024.contigs.RAST.CDS.1745) and ERR1204024.contigs.RAST.CDS.1882 and ERR1204024.contigs.RAST.CDS.698 and ERR1204024.contigs.RAST.CDS.1577 and ERR1204024.contigs.RAST.CDS.860 and (ERR1204024.contigs.RAST.CDS.320 or ERR1204024.contigs.RAST.CDS.1926) and ERR1204024.contigs.RAST.CDS.895 and ERR1204024.contigs.RAST.CDS.1781 and ERR1204024.contigs.RAST.CDS.157 and ERR1204024.contigs.RAST.CDS.1159 and ERR1204024.contigs.RAST.CDS.326 and ERR1204024.contigs.RAST.CDS.1868 and ERR1204024.contigs.RAST.CDS.1855 and ERR1204024.contigs.RAST.CDS.1833 and ERR1204024.contigs.RAST.CDS.675 and ERR1204024.contigs.RAST.CDS.1874 and ERR1204024.contigs.RAST.CDS.556 and ERR1204024.contigs.RAST.CDS.1270 and ERR1204024.contigs.RAST.CDS.1199 and ERR1204024.contigs.RAST.CDS.142 and ERR1204024.contigs.RAST.CDS.1584 and ERR1204024.contigs.RAST.CDS.1876 and ERR1204024.contigs.RAST.CDS.1869 and ERR1204024.contigs.RAST.CDS.1144 and unknown gene and ERR1204024.contigs.RAST.CDS.1860 and ERR1204024.contigs.RAST.CDS.1865 and ERR1204024.contigs.RAST.CDS.1870 and ERR1204024.contigs.RAST.CDS.649 and ERR1204024.contigs.RAST.CDS.1845 and ERR1204024.contigs.RAST.CDS.1754 and ERR1204024.contigs.RAST.CDS.1861 and ERR1204024.contigs.RAST.CDS.1256 and ERR1204024.contigs.RAST.CDS.1871 and ERR1204024.contigs.RAST.CDS.1143 and ERR1204024.contigs.RAST.CDS.1586 and ERR1204024.contigs.RAST.CDS.555 and ERR1204024.contigs.RAST.CDS.1859 and ERR1204024.contigs.RAST.CDS.342 and ERR1204024.contigs.RAST.CDS.1858 and ERR1204024.contigs.RAST.CDS.706 and ERR1204024.contigs.RAST.CDS.557 and ERR1204024.contigs.RAST.CDS.1867 and ERR1204024.contigs.RAST.CDS.1368 and ERR1204024.contigs.RAST.CDS.1930 and ERR1204024.contigs.RAST.CDS.1907 and ERR1204024.contigs.RAST.CDS.1875 and ERR1204024.contigs.RAST.CDS.1184 and ERR1204024.contigs.RAST.CDS.135 and ERR1204024.contigs.RAST.CDS.1271 and ERR1204024.contigs.RAST.CDS.1934 and ERR1204024.contigs.RAST.CDS.1873 and ERR1204024.contigs.RAST.CDS.1878 and ERR1204024.contigs.RAST.CDS.341 and ERR1204024.contigs.RAST.CDS.648 and ERR1204024.contigs.RAST.CDS.1850 and ERR1204024.contigs.RAST.CDS.1264 and ERR1204024.contigs.RAST.CDS.1866 and ERR1204024.contigs.RAST.CDS.1864 and ERR1204024.contigs.RAST.CDS.1187 and ERR1204024.contigs.RAST.CDS.1777 and ERR1204024.contigs.RAST.CDS.325 and ERR1204024.contigs.RAST.CDS.1892 and ERR1204024.contigs.RAST.CDS.1906 and ERR1204024.contigs.RAST.CDS.1862 and ERR1204024.contigs.RAST.CDS.1886

4. RNA transcription
   => RNA transcription  (cytoplasm)
   Genes: unknown gene and ERR1204024.contigs.RAST.CDS.1576 and ERR1204024.contigs.RAST.CDS.1853 and ERR1204024.contigs.RAST.CDS.1178 and ERR1204024.contigs.RAST.CDS.1186 and ERR1204024.contigs.RAST.CDS.920 and ERR1204024.contigs.RAST.CDS.1209 and ERR1204024.contigs.RAST.CDS.1637 and ERR1204024.contigs.RAST.CDS.1636 and (ERR1204024.contigs.RAST.CDS.519 or ERR1204024.contigs.RAST.CDS.1852) and unknown gene and ERR1204024.contigs.RAST.CDS.1885 and ERR1204024.contigs.RAST.CDS.1273

Boundary reactions, cytoplasm, leaves the system: 2-(Hydroxymethyl)phenol; 4-Hydroxy-benzyl alcohol; 5-deoxyribose; 5-Methylthio-D-ribose; glycolaldehyde; Hydroquinone; L-homocysteine; KDO(2)-lipid IV(A) with laurate; teichuronic acid (GlcA + GalNac, 45 repeating unit).

Boundary reactions, cytoplasm, both ways: 4,5-dihydroxy-2,3-pentanedione; Produced biomass; Peptidoglycan polymer (n-1 subunits).

Boundary reactions, extracellular, both ways: meso-2,6-Diaminoheptanedioate; 4-Aminobenzoate; chenodeoxycholate; lithocholate; taurolithocholate; glycolithocholate; Glycodeoxycholic Acid; Acetate; Acetaldehyde; N-acetyl-D-glucosamine; Adenine; Adenosylcobalamin; 2-Oxoglutarate; D-alanine; L-alanine; L-alanyl-L-aspartate; L-alanyl-L-glutamine; L-alanyl-L-glutamate; L-alanylglycine; L-alanyl-L-histidine; L-alanyl-L-leucine; L-alanyl-L-threonine; L-arabinose; Arbutin; L-arginine; L-asparagine; L-aspartate; Biotin; calcium(2+); Cadmium; cellobiose; L-cysteinylglycine; Cholate; Chloride; Carbon dioxide; Co2+; Cu2+; L-cysteine; deoxycholic acid; Dextrin; glycochenodeoxycholate; 2-deoxy-D-ribose; Ethanol; Fe2+; Fe3+; Folate; Formate; D-Fructose; Fumarate; D-Galactose; galactitol; D-Glucosamine; glycocholate; D-glucose; L-glutamine; L-glutamate; Glycine; Glycyl-L-asparagine; Glycyl-L-aspartate; glycine betaine; Glycerol; Glycerol 3-phosphate; Gly-Cys; Glycyl-L-glutamine; Glycyl-L-glutamate; Glycylleucine; Glycyl-L-methionine; Glycylphenylalanine; Glycylproline; Glycyl-L-tyrosine; Guanine; proton; Water; Hydrogen sulfide; Hg2+; L-histidine; Hypoxanthine; L-isoleucine; Inosine; potassium; Kestose (2 fru, 1 glc inulin-type fructo-oligosaccharide); Kestopentaose (4 fru, 1 glc inulin-type fructo-oligosaccharide); Kestotetraose (3 fru, 1 glc inulin-type fructo-oligosaccharide); D-lactate; L-lactate; Lactose; L-leucine; L-lysine; L-malate; Maltose; Maltohexaose; maltotriose; D-Mannose; mannotriose (beta-1,4); D-Methionine; L-methionine; L-methionyl-L-alanine; L-methionine-R-sulfoxide; L-Methionine Sulfoxide; magnesium; Mn2+; D-Mannitol; Menaquinone 7; Sodium; Nicotinate; Ammonium; O2; octadecanoate (n-C18:0); Ornithine; Lead; L-phenylalanine; Protoheme; hydrogenphosphate; (R)-Pantothenate; L-proline; Putrescine; Pyridoxal; D-ribose; Riboflavin; Salicin; D-glucitol; D-serine; L-serine; sulfate; Spermidine; starch, structure 1 (1,6-{7[1,4-Glc], 4[1,4-Glc]}); starch, structure 2 (1,6-{2[1,4-Glc], [1,4-Glc]}); Stachyose; Succinate; Sucrose; Taurine; taurocholate; taurochenodeoxycholate; Taurodeoxycholic acid; Thiamin; L-threonine; Thymidine; Trehalose; L-tryptophan; L-tyrosine; uracil; Urea; L-valine; Xanthine; Zinc.